# Cytoskeleton organisation > plastid movement > WEB1-PMI2 actin filament reorganisation complex

Organism: Oryza alta
Source: MapMan bin assignment (PLAZA 5.0)

Cytoskeleton organisation > plastid movement > WEB1-PMI2 actin filament reorganisation complex > component WEB1 (3):
- GWHGAZTO024444
- GWHGAZTO074562
- GWHGAZTO092577

Cytoskeleton organisation > plastid movement > WEB1-PMI2 actin filament reorganisation complex > component PMI2 (2):
- GWHGAZTO056864
- GWHGAZTO004510

Identifier: 20.5.7
Parent bin: Cytoskeleton organisation > plastid movement
Child terms with annotated genes: Cytoskeleton organisation > plastid movement > WEB1-PMI2 actin filament reorganisation complex > component WEB1 (3); Cytoskeleton organisation > plastid movement > WEB1-PMI2 actin filament reorganisation complex > component PMI2 (2)
